MapMan bin: Photosynthesis > photophosphorylation > chlororespiration > NADH dehydrogenase-like (NDH) complex > subcomplex B > component PnsB5/NDH18
Species: Oryza sativa Japonica Group
Database: MapMan bin assignment (MapMan store resource 541)
Identifier: 1.1.8.1.3.5
Parent bin: Photosynthesis > photophosphorylation > chlororespiration > NADH dehydrogenase-like (NDH) complex > subcomplex B

Genes assigned to this bin (1):
- LOC4326936 (photosynthetic NDH subunit of subcomplex B 5, chloroplastic)
